Organism: Arabidopsis thaliana
Source: MapMan bin assignment (MapMan store resource 532)

Genes assigned to this bin (1):
- RAD51 (RAS associated with diabetes protein 51)

MapMan bin: DNA damage response > homologous recombination repair (HR) > BRCC regulatory holo-complex > component RAD51
Identifier: 14.3.1.5
Parent bin: DNA damage response > homologous recombination repair (HR) > BRCC regulatory holo-complex
